L-tryptophan degradation via pyruvate pathway in Crenobacter caeni

Class: Amino-acid degradation. Proteins placed by automatic annotation (unreviewed entries).

Sub-pathway: indole and pyruvate from L-tryptophan
Step 1 of 1: tryptophanase (EC 4.1.99.1). Genes: tnaA (GZH52_09170, A0A6B2KRV1)
  L-tryptophan + H2O = indole + pyruvate + NH4(+) [RHEA:19553]
